Pathway: Measles - Nannospalax galili (Upper Galilee mountains blind mole rat)
KEGG pathway ngi05162
Organism: Nannospalax galili (Upper Galilee mountains blind mole rat) (Eukaryotes > Animals > Mammals > Rodents)
Genes are placed on KEGG's reference pathway by orthology. The organism may not use every step.
Class: Human Diseases > Infectious disease: viral

[Interactions and regulation (reference wiring, genes placed by orthology)]
Cd46/103736314 [CD46] binds Msn.
Rigi activates Mavs.
Mavs activates Traf3 and Chuk/Ikbkb/Ikbkg.
Traf3 activates the complex of Ikbke + Tbk1.
The complex of Ikbke + Tbk1 activates Irf3 by phosphorylation.
Irf3 induces expression of 103731654 [IFNA] group (103731654 [IFNA], 103732546 [IFNA], 103736148 [IFNA], 103746653 [IFNA], 103746654 [IFNA]) and Ifnb1/103746144 [IFNB].
Chuk/Ikbkb/Ikbkg activates Nfkbib/Nfkbia.
Ifih1 activates Mavs.
Nfkb1/Rela induces expression of 103731654 [IFNA] group and Ifnb1/103746144 [IFNB].
Tlr2/Tlr4 activates Myd88.
Myd88 activates Irak1/Irak4.
Irak1/Irak4 activates Traf6.
Traf6 activates the complex of Map3k7 + Tab2.
The complex of Map3k7 + Tab2 activates Chuk/Ikbkb/Ikbkg by phosphorylation.
The complex of Map3k7 + Tab2 indirectly activates Mapk8/Mapk10/Mapk9.
Mapk8/Mapk10/Mapk9 activates Jun/Fos.
Jun/Fos induces expression of Il1a/Il1b, Il6 and Il12a/Il12b.
Tlr7/Tlr9 activates Myd88.
Irak1/Irak4 activates Irf7.
Irf7 induces expression of 103731654 [IFNA] group and Ifnb1/103746144 [IFNB].
Ifnb1 group (Ifnb1, 103731654 [IFNA], 103732546 [IFNA], 103736148 [IFNA], 103746653 [IFNA], 103746654 [IFNA], 103746144 [IFNB]) activates Ifnar2/103736454 [IFNAR1].
Ifnar2/103736454 [IFNAR1] binds Jak1/Tyk2.
Jak1/Tyk2 activates Stat1/Stat2 by phosphorylation.
Stat1/Stat2 binds Irf9.
Irf9 induces expression of Oas3 group (Oas3, 103745552 [OAS], 103745585 [OAS], 103745587 [OAS]), Adar, Mx1/103728256 [MX] and Eif2ak2.
Rack1 binds Ifnar2/103736454 [IFNAR1] and Stat1/Stat2.
Tnfaip3 inhibits Traf6.
Nfkb1/Rela induces expression of Il1a/Il1b, Il6 and Il12a/Il12b.
Eif2ak2 phosphorylates Eif2s1.
Faslg activates Fas.
Fas activates Fadd.
Fadd activates Casp8.
Casp8 activates Casp3/103744668 [CASP3] and Bid.
Bid activates Bax and Bak1.
Rchy1 inhibits Tp53 by ubiquitination.
Tp73 induces expression of Bbc3.
Tradd activates Fadd.
Bad inhibits Bcl2 and Bcl2l1.
Bcl2 inhibits Bax and Bak1.
103740800 [CYC]/103751785 [CYC] activates Casp9.
Casp9 activates Casp3/103744668 [CASP3].
Apaf1 activates Casp9.
Cdkn1b inhibits the complex of Ccnd1 group (Ccnd1, Ccnd2, Ccnd3, Ccne1, Ccne2) + Cdk4/Cdk6/Cdk2.
Il2 activates Il2ra/Il2rb/Il2rg.
Il2ra/Il2rb/Il2rg binds Jak1/Jak3.
Jak1/Jak3 activates Stat3/Stat5a/Stat5b by phosphorylation.
Cd28 indirectly activates Pik3r2 group (Pik3r2, Pik3r3, Pik3r1, Pik3cd, Pik3ca, Pik3cb).
Pik3r2 group activates Phosphatidylinositol-3,4,5-trisphosphate.
Phosphatidylinositol-3,4,5-trisphosphate activates Akt3/Akt2/Akt1.
Akt3/Akt2/Akt1 inhibits Gsk3b by phosphorylation.
Cblb inhibits Pik3r2 group by ubiquitination.
Slamf1 inhibits and represses expression of Il12a/Il12b.
Fcgr2b inhibits and represses expression of Il12a/Il12b.

[Genes]
Pik3cd (103733121): phosphatidylinositol-4,5-bisphosphate 3-kinase catalytic subunit delta [K00922; EC 2.7.1.153]
Pik3ca (103738596): phosphatidylinositol-4,5-bisphosphate 3-kinase catalytic subunit alpha [K00922; EC 2.7.1.153]
Pik3cb (103742946): phosphatidylinositol-4,5-bisphosphate 3-kinase catalytic subunit beta [K00922; EC 2.7.1.153]
Apaf1 (103733246): apoptotic peptidase activating factor 1 [K02084]
Cdk4 (103742900): cyclin dependent kinase 4 [K02089; EC 2.7.11.22]
Cdk6 (103725210): cyclin dependent kinase 6 [K02091; EC 2.7.11.22]
Bad (103738795): BCL2 associated agonist of cell death [K02158]
Bax (103743639): BCL2 associated X, apoptosis regulator [K02159]
Bcl2 (103740099): BCL2, apoptosis regulator [K02161]
103744668: caspase-3-like [K02187; EC 3.4.22.56]
Casp3 (103750475): caspase 3 [K02187; EC 3.4.22.56]
Cdk2 (103746495): cyclin dependent kinase 2 [K02206; EC 2.7.11.22]
Fadd (103751502): Fas associated via death domain [K02373]
Nfkb1 (103728077): nuclear factor kappa B subunit 1 [K02580]
Nfkbib (103750726): NFKB inhibitor beta [K02581]
Pik3r2 (103726879): phosphoinositide-3-kinase regulatory subunit 2 [K02649]
Pik3r3 (103730305): phosphoinositide-3-kinase regulatory subunit 3 [K02649]
Pik3r1 (103738715): phosphoinositide-3-kinase regulatory subunit 1 [K02649]
Gsk3b (103741948): glycogen synthase kinase 3 beta [K03083; EC 2.7.11.26]
Csnk2a2 (103735565): casein kinase 2 alpha 2 [K03097; EC 2.7.11.1]
Csnk2a1 (103751629): casein kinase 2 alpha 1 [K03097; EC 2.7.11.1]
Csnk2b (103724441): casein kinase 2 beta [K03115]
Tradd (103738912): TNFRSF1A associated via death domain [K03171]
Traf3 (103727622): TNF receptor associated factor 3 [K03174]
Traf6 (103749513): TNF receptor associated factor 6 [K03175; EC 2.3.2.27]
Eif2s1 (103749287): eukaryotic translation initiation factor 2 subunit alpha [K03237]
Eif3h (103738128): eukaryotic translation initiation factor 3 subunit H [K03247]
Hspa1l (103724426): heat shock protein family A (Hsp70) member 1 like [K03283]
Hspa8 (103727922): heat shock protein family A (Hsp70) member 8 [K03283]
103745996: heat shock 70 kDa protein 1B-like [K03283]
Hspa6 (103746770): heat shock protein family A (Hsp70) member 6 [K03283]
Cd46 (103727021): CD46 molecule [K04007]
103736314: membrane cofactor protein-like [K04007]
Fos (103747342): Fos proto-oncogene, AP-1 transcription factor subunit [K04379]
Il1a (103739898): interleukin 1 alpha [K04383]
Faslg (103740694): Fas ligand [K04389]
Fas (103738053): Fas cell surface death receptor [K04390]
Casp8 (103738672): caspase 8 [K04398; EC 3.4.22.61]
Casp9 (103725336): caspase 9 [K04399; EC 3.4.22.62]
Tab2 (103731917): TGF-beta activated kinase 1/MAP3K7 binding protein 2 [K04404]
Map3k7 (103739547): mitogen-activated protein kinase kinase kinase 7 [K04427; EC 2.7.11.25]
Mapk8 (103735023): mitogen-activated protein kinase 8 [K04440; EC 2.7.11.24]
Mapk10 (103748972): mitogen-activated protein kinase 10 [K04440; EC 2.7.11.24]
Mapk9 (103749366): mitogen-activated protein kinase 9 [K04440; EC 2.7.11.24]
Jun (103737138): Jun proto-oncogene, AP-1 transcription factor subunit [K04448]
Tp53 (103752115): tumor protein p53 [K04451]
Akt3 (103746884): AKT serine/threonine kinase 3 [K04456; EC 2.7.11.1]
Akt2 (103750757): AKT serine/threonine kinase 2 [K04456; EC 2.7.11.1]
Akt1 (103752536): AKT serine/threonine kinase 1 [K04456; EC 2.7.11.1]
Chuk (103743976): conserved helix-loop-helix ubiquitous kinase [K04467; EC 2.7.11.10]
Ccnd1 (103751498): cyclin D1 [K04503]
Il1b (103739899): interleukin 1 beta [K04519]
Bcl2l1 (103731080): BCL2 like 1 [K04570]
Stat3 (103735896): signal transducer and activator of transcription 3 [K04692]
Irf9 (103739430): interferon regulatory factor 9 [K04693]
Bid (103745898): BH3 interacting domain death agonist [K04726]
Myd88 (103744662): myeloid differentiation primary response 88 [K04729]
Irak1 (103731212): interleukin 1 receptor associated kinase 1 [K04730; EC 2.7.11.1]
Irak4 (103728592): interleukin 1 receptor associated kinase 4 [K04733; EC 2.7.11.1]
Nfkbia (103734016): NFKB inhibitor alpha [K04734]
Rela (103724994): RELA proto-oncogene, NF-kB subunit [K04735]
Il2ra (103727306): interleukin 2 receptor subunit alpha [K05068]
Il2rb (103748643): interleukin 2 receptor subunit beta [K05069]
Il2rg (103751955): interleukin 2 receptor subunit gamma [K05070]
103736454: interferon receptor 1 [K05130]
Ifnar2 (103736458): interferon alpha and beta receptor subunit 2 [K05131]
Tlr7 (103749969): toll-like receptor 7 [K05404]
Il6 (103740849): interleukin 6 [K05405]
Il12a (103745345): interleukin 12A [K05406]
Tbk1 (103730726): TANK binding kinase 1 [K05410; EC 2.7.11.10]
Irf3 (103743674): interferon regulatory factor 3 [K05411]
103731654: interferon alpha-13-like [K05414]
103732546: interferon alpha-13-like [K05414]
103736148: interferon alpha-12-like [K05414]
103746653: interferon alpha-12-like [K05414]
103746654: interferon alpha-1-like [K05414]
Ifnb1 (103743951): interferon beta 1 [K05415]
103746144: interferon beta-like [K05415]
Il12b (103724546): interleukin 12B [K05425]
Il2 (103746951): interleukin 2 [K05429]
Msn (103743136): moesin [K05763]
Cd3d (103748303): CD3d molecule [K06450]
Cd3e (103728619): CD3e molecule [K06451]
Cd3g (103748301): CD3g molecule [K06452]
Cd28 (103744474): CD28 molecule [K06470]
Slamf1 (103740217): signaling lymphocytic activation molecule family member 1 [K06536]
103726531: CD209 antigen-like protein B [K06563]
103726532: CD209 antigen-like protein C [K06563]
103726535: CD209 antigen-like protein A [K06563]
103743328: CD209 antigen-like protein D [K06563]
103743330: CD209 antigen-like protein E [K06563]
103743331: CD209 antigen-like protein A [K06563]
Cdkn1b (103737662): cyclin dependent kinase inhibitor 1B [K06624]
Ccne1 (103740830): cyclin E1 [K06626]
Ccne2 (103745830): cyclin E2 [K06626]
Ikbkb (103726621): inhibitor of nuclear factor kappa B kinase subunit beta [K07209; EC 2.7.11.10]
Ikbkg (103731232): inhibitor of nuclear factor kappa B kinase subunit gamma [K07210]
Ikbke (103725939): inhibitor of nuclear factor kappa B kinase subunit epsilon [K07211; EC 2.7.11.10]
Rab9a (103749964): RAB9A, member RAS oncogene family [K07899]
Rab9b (103733600): RAB9B, member RAS oncogene family [K07900]
103740800: cytochrome c [K08738]
103751785: cytochrome c [K08738]
Irf7 (103751080): interferon regulatory factor 7 [K09447]
Bbc3 (103724866): BCL2 binding component 3 [K10132]
Rchy1 (103742440): ring finger and CHY zinc finger domain containing 1 [K10144; EC 2.3.2.27]
Tp73 (103749787): tumor protein p73 [K10148]
Ccnd2 (103727547): cyclin D2 [K10151]
Ccnd3 (103725891): cyclin D3 [K10152]
Tlr2 (103750991): toll like receptor 2 [K10159]
Tlr4 (103734505): toll like receptor 4 [K10160]
Tlr9 (108491637): toll-like receptor 9 [K10161]
Jak1 (103732475): Janus kinase 1 [K11217; EC 2.7.10.2]
Jak3 (103726892): Janus kinase 3 [K11218; EC 2.7.10.2]
Tyk2 (103747562): tyrosine kinase 2 [K11219; EC 2.7.10.2]
Stat1 (103736156): signal transducer and activator of transcription 1 [K11220]
Stat2 (103746519): signal transducer and activator of transcription 2 [K11221]
Stat5a (103735895): signal transducer and activator of transcription 5A [K11223]
Stat5b (103735893): signal transducer and activator of transcription 5B [K11224]
Tnfaip3 (103724893): TNF alpha induced protein 3 [K11859; EC 3.4.19.12]
Fcgr2b (103746773): Fc fragment of IgG receptor IIb [K12560]
Rigi (103748447): DExD\/H-box helicase 58 [K12646; EC 5.6.2.6]
Ifih1 (103744095): interferon induced with helicase C domain 1 [K12647; EC 5.6.2.6]
Mavs (103743123): mitochondrial antiviral-signaling protein [K12648]
Adar (103751329): adenosine deaminase, RNA specific [K12968; EC 3.5.4.37]
Bak1 (103739733): BCL2 antagonist/killer 1 [K14021]
103745552: 2'-5'-oligoadenylate synthase 1A [K14216; EC 2.7.7.84]
103745585: 2'-5'-oligoadenylate synthase 2-like [K14216; EC 2.7.7.84]
Oas3 (103745586): 2'-5'-oligoadenylate synthetase 3 [K14216; EC 2.7.7.84]
103745587: 2'-5'-oligoadenylate synthase 1A-like [K14216; EC 2.7.7.84]
Rack1 (103744222): receptor for activated C kinase 1 [K14753]
103728256: interferon-induced GTP-binding protein Mx2-like [K14754]
Mx1 (103748455): MX dynamin like GTPase 1 [K14754]
Eif2ak2 (103725269): eukaryotic translation initiation factor 2 alpha kinase 2 [K16195; EC 2.7.11.1]
Cblb (103747585): Cbl proto-oncogene B [K22517; EC 2.3.2.27]
